Gut microbiome atlas model msp_1326: Sphingolipid metabolism
Organism: unclassified Mitsuokella (metagenomic species pangenome msp_1326)
3 reactions.
The model file names no subsystems; reactions are grouped by the subsystem or pathway that their identifiers have in BiGG, VMH, KEGG or MetaCyc, so a group may be only a fragment of its pathway.

- H2O + LacCer -> beta D-Galactose + Glucocerebroside in the cytosol. beta-D-Galactosyl-1,4-beta-D-glucosylceramide galactohydrolase (EC 3.2.1.23), no gene assigned.
- H2O + LacCer -> Galactose + Glucocerebroside in the cytosol. beta-D-Galactosyl-1,4-beta-D-glucosylceramide galactohydrolase (EC 3.2.1.23), no gene assigned.
- H2O + Digalactosylceramide -> Galactose + Cerebroside in the cytosol. Digalactosylceramide galactohydrolase (EC 3.2.1.22), no gene assigned.